A KEGG organism pathway
Organism: Achromobacter sp. B7 (Prokaryotes > Bacteria > Betaproteobacteria > Achromobacter)
Derived from the reference map by orthology, which does not show that the pathway is active here.

Reaction sequence 1 (genes listed for only part of it):
(1) D-Erythrose 4-phosphate <=> 4-Phospho-D-erythronate. Reaction R01825. No gene is listed for this step.
(2) 4-Phospho-D-erythronate <=> 2-Oxo-3-hydroxy-4-phosphobutanoate. Reaction R04210. No gene is listed for this step.
(3) 2-Oxo-3-hydroxy-4-phosphobutanoate <=> O-Phospho-4-hydroxy-L-threonine. O-Phospho-4-hydroxy-L-threonine + 2-Oxoglutarate <=> 2-Oxo-3-hydroxy-4-phosphobutanoate + L-Glutamate (R05085, EC 2.6.1.52). Catalysed by phosphoserine aminotransferase: DVB37_06780.
(4) O-Phospho-4-hydroxy-L-threonine => 2-Amino-3-oxo-4-phosphonooxybutyrate. O-Phospho-4-hydroxy-L-threonine + NAD+ <=> 2-Amino-3-oxo-4-phosphonooxybutyrate + NADH + H+ (R05681, EC 1.1.1.262). Catalysed by 4-hydroxythreonine-4-phosphate dehydrogenase: pdxA (DVB37_07330), DVB37_17505.
(5) 2-Amino-3-oxo-4-phosphonooxybutyrate => 3-Amino-2-oxopropyl phosphate. 2-Amino-3-oxo-4-phosphonooxybutyrate <=> 3-Amino-2-oxopropyl phosphate + CO2 (R07406, EC 1.1.1.262). Catalysed by 4-hydroxythreonine-4-phosphate dehydrogenase: pdxA, DVB37_17505.
(6) 3-Amino-2-oxopropyl phosphate => Pyridoxine phosphate. 3-Amino-2-oxopropyl phosphate + 1-Deoxy-D-xylulose 5-phosphate <=> Pyridoxine phosphate + Orthophosphate + 2 H2O (R05838, EC 2.6.99.2). Catalysed by pyridoxine 5-phosphate synthase: DVB37_17645.
(7) Pyridoxine phosphate => Pyridoxal phosphate. Pyridoxine phosphate + Oxygen <=> Hydrogen peroxide + Pyridoxal phosphate (R00278, EC 1.4.3.5). Catalysed by pyridoxamine 5'-phosphate oxidase: pdxH (DVB37_04140).

Further reactions:
- O-Phospho-4-hydroxy-L-threonine => 4-Hydroxy-L-threonine. O-Phospho-4-hydroxy-L-threonine + H2O <=> 4-Hydroxy-L-threonine + Orthophosphate (R05086, EC 4.2.3.1). Catalysed by threonine synthase: DVB37_06055, DVB37_07605.
- Pyridoxine <=> Pyridoxal. Pyridoxine + NADP+ <=> Pyridoxal + NADPH + H+ (R01708, EC 1.1.1.65). Catalysed by pyridoxine 4-dehydrogenase: DVB37_15300.
- Pyridoxal => Pyridoxal phosphate. ATP + Pyridoxal <=> ADP + Pyridoxal phosphate (R00174, EC 2.7.1.35). Catalysed by pyridoxine kinase: DVB37_19320.
- Pyridoxine <=> Pyridoxal. Pyridoxine + Oxygen <=> Pyridoxal + Hydrogen peroxide (R01711, EC 1.4.3.5). Catalysed by pyridoxamine 5'-phosphate oxidase: pdxH.
- Pyridoxine => Pyridoxine phosphate. ATP + Pyridoxine <=> ADP + Pyridoxine phosphate (R01909, EC 2.7.1.35). Catalysed by pyridoxine kinase: DVB37_19320.
- Pyridoxamine phosphate => Pyridoxal phosphate. Pyridoxamine phosphate + H2O + Oxygen <=> Pyridoxal phosphate + Ammonia + Hydrogen peroxide (R00277, EC 1.4.3.5). Catalysed by pyridoxamine 5'-phosphate oxidase: pdxH.
- Pyridoxamine <=> Pyridoxal. Pyridoxamine + H2O + Oxygen <=> Pyridoxal + Ammonia + Hydrogen peroxide (R01710, EC 1.4.3.5). Catalysed by pyridoxamine 5'-phosphate oxidase: pdxH.
- Pyridoxamine => Pyridoxamine phosphate. ATP + Pyridoxamine <=> ADP + Pyridoxamine phosphate (R02493, EC 2.7.1.35). Catalysed by pyridoxine kinase: DVB37_19320.

Compounds on the reference map, across all species:
Pyridoxal phosphate; L-Glutamine; D-Ribose 5-phosphate; D-Glyceraldehyde 3-phosphate; Succinate semialdehyde; Pyridoxal; Glycolaldehyde; D-Erythrose 4-phosphate; Pyridoxine; Pyridoxamine; Pyridoxine phosphate; Pyridoxamine phosphate; 4-Pyridoxate; 4-Pyridoxolactone; 2-(Acetamidomethylene)succinate; 3-Hydroxy-2-methylpyridine-5-carboxylate; 4-Phospho-D-erythronate; 2-(Hydroxymethyl)-4-oxobutanoate; 3-Hydroxy-2-methylpyridine-4,5-dicarboxylate; 2-(Hydroxymethyl)-3-(acetamidomethylene)succinate; 3-Hydroxy-4-hydroxymethyl-2-methylpyridine-5-carboxylate; 2-Methyl-3-hydroxy-5-formylpyridine-4-carboxylate; Isopyridoxal; 5-Pyridoxolactone; 2-Oxo-3-hydroxy-4-phosphobutanoate; O-Phospho-4-hydroxy-L-threonine; 4-Hydroxy-L-threonine; 2-Amino-3-oxo-4-phosphonooxybutyrate; 3-Amino-2-oxopropyl phosphate

This pathway is Vitamin B6 metabolism - Achromobacter sp. B7.
KEGG pathway achb00750
Class: Metabolism > Metabolism of cofactors and vitamins

Related pathways:
- Glycolysis / Gluconeogenesis; Pentose phosphate pathway; Glyoxylate and dicarboxylate metabolism; Butanoate metabolism; Thiamine metabolism
